One subsystem of Gut microbiome atlas model msp_0548, a genome-scale metabolic model of unclassified Lachnospiraceae (metagenomic species pangenome msp_0548): 5 reactions.
The model file names no subsystems; reactions are grouped by the subsystem or pathway that their identifiers have in BiGG, VMH, KEGG or MetaCyc, so a group may be only a fragment of its pathway.

1. L-Leucine:2-oxoglutarate aminotransferase, EC 2.6.1.42, 2.6.1.6, 2.6.1.67
   2-Oxoglutarate + L-Leucine <=> L-Glutamate + 4MOP  (cytosol)

2. L-Valine:2-oxoglutarate aminotransferase, EC 2.6.1.42, 2.6.1.6
   2-Oxoglutarate + L-Valine <=> L-Glutamate + 3-Methyl-2-oxobutanoate  (cytosol)

3. L-Isoleucine:2-oxoglutarate aminotransferase, EC 2.6.1.42
   2-Oxoglutarate + L-Isoleucine <=> L-Glutamate + 3MOP  (cytosol)

4. Propanoyl-CoA:carbon-dioxide ligase (ADP-forming), EC 6.4.1.3
   ATP + Propionyl-CoA + H2CO3 => ADP + Phosphate + H+ + D-methylmalonyl-CoA  (cytosol)

5. 3-Methylcrotonoyl-CoA:carbon-dioxide ligase (ADP-forming), EC 6.4.1.4
   ATP + H2CO3 + Dimethylacryloyl-CoA <=> ADP + Phosphate + H+ + 3-Methylglutaconyl-CoA  (cytosol)

Subsystem: Valine, leucine and isoleucine degradation